A KEGG organism pathway
Organism: Carnobacterium inhibens (Prokaryotes > Bacteria > Bacilli > Carnobacterium)
The steps and any description are KEGG's general ones. This genome's genes are matched to them by orthology.

Reactions:
1D-myo-Inositol 3-phosphate => myo-Inositol. 1D-myo-Inositol 3-phosphate + H2O <=> myo-Inositol + Orthophosphate (R01187, EC 3.1.3.25). Catalysed by myo-inositol-1(or 4)-monophosphatase: Q783_04140.
Inositol 1-phosphate => myo-Inositol. Inositol 1-phosphate + H2O <=> myo-Inositol + Orthophosphate (R01185, EC 3.1.3.25). Catalysed by myo-inositol-1(or 4)-monophosphatase: Q783_04140.
2-Deoxy-5-keto-D-gluconic acid 6-phosphate => Glycerone phosphate + 3-Oxopropanoate. 2-Deoxy-5-keto-D-gluconic acid 6-phosphate <=> 3-Oxopropanoate + Glycerone phosphate (R05378, EC 4.1.2.29). Catalysed by 6-phospho-5-dehydro-2-deoxy-D-gluconate aldolase: Q783_01045.
Glycerone phosphate => D-Glyceraldehyde 3-phosphate. D-Glyceraldehyde 3-phosphate <=> Glycerone phosphate (R01015, EC 5.3.1.1). Catalysed by triosephosphate isomerase (TIM): Q783_01545.
myo-Inositol 4-phosphate => myo-Inositol. myo-Inositol 4-phosphate + H2O <=> myo-Inositol + Orthophosphate (R01186, EC 3.1.3.25). Catalysed by myo-inositol-1(or 4)-monophosphatase: Q783_04140.
scyllo-Inositol <=> 2,4,6/3,5-Pentahydroxycyclohexanone. scyllo-Inositol + NADP+ <=> 2,4,6/3,5-Pentahydroxycyclohexanone + NADPH + H+ (R09954, EC 1.1.1.-). Catalysed by scyllo-inositol 2-dehydrogenase (NADP+): Q783_10515.

The pathway described above: Inositol phosphate metabolism - Carnobacterium inhibens
KEGG pathway caw00562
Class: Metabolism > Carbohydrate metabolism
